# Photosynthesis > photophosphorylation > photosystem II > assembly > psbJ/psbN-translation activator (LPE1)

Organism: Malus domestica
Source: MapMan bin assignment (PLAZA 5.0)

Genes assigned to this bin (2):
- MD09G1019500
- MD17G1020100

Identifier: 1.1.1.3.20
Parent bin: Photosynthesis > photophosphorylation > photosystem II > assembly
